# RNA biosynthesis > RNA polymerase II-dependent transcription > transcription co-activation > SAGA complex > SPT recruitment module > component ADA1

Organism: Allium sativum
Source: MapMan bin assignment (PLAZA 5.0)

Genes assigned to this bin (6):
Asa2G01293, Asa2G02606, Asa3G03415, Asa4G03316, Asa7G01026, Asa8G04807

Identifier: 15.3.4.3.3.2
Parent bin: RNA biosynthesis > RNA polymerase II-dependent transcription > transcription co-activation > SAGA complex > SPT recruitment module
